LPS lipid A biosynthesis in Phyllobacterium pellucidum

Class: Bacterial outer membrane biogenesis. Proteins placed by automatic annotation (unreviewed entries).

Member: UDP-N-acetylglucosamine diphosphorylase (EC 2.7.7.23); glucosamine-1-phosphate N-acetyltransferase (EC 2.3.1.157). Genes: glmU (HQ945_21810, A0A849VZ82)
  N-acetyl-alpha-D-glucosamine 1-phosphate + UTP + H(+) = UDP-N-acetyl-alpha-D-glucosamine + diphosphate [RHEA:13509]
  alpha-D-glucosamine 1-phosphate + acetyl-CoA = N-acetyl-alpha-D-glucosamine 1-phosphate + CoA + H(+) [RHEA:13725]
Member: UDP-3-O-(3-hydroxymyristoyl)glucosamine N-acyltransferase (EC 2.3.1.191). Genes: lpxD (HQ945_00065, A0A849VK45)
  a UDP-3-O-[(3R)-3-hydroxyacyl]-alpha-D-glucosamine + a (3R)-hydroxyacyl-[ACP] = a UDP-2-N,3-O-bis[(3R)-3-hydroxyacyl]-alpha-D-glucosamine + holo-[ACP] + H(+) [RHEA:53836]
